UDP-N-acetyl-alpha-D-glucosamine biosynthesis in Natranaerobius thermophilus JW/NM-WN-LF

Class: Nucleotide-sugar biosynthesis. Proteins placed by automatic annotation (unreviewed entries).

Sub-pathway: UDP-N-acetyl-alpha-D-glucosamine from N-acetyl-alpha-D-glucosamine 1-phosphate
Step 1 of 1: UDP-N-acetylglucosamine diphosphorylase (EC 2.7.7.23); glucosamine-1-phosphate N-acetyltransferase (EC 2.3.1.157). Genes: glmU (Nther_0060, B2A3N3)
  N-acetyl-alpha-D-glucosamine 1-phosphate + UTP + H(+) = UDP-N-acetyl-alpha-D-glucosamine + diphosphate [RHEA:13509]
  alpha-D-glucosamine 1-phosphate + acetyl-CoA = N-acetyl-alpha-D-glucosamine 1-phosphate + CoA + H(+) [RHEA:13725]
